One subsystem of Path2Models BMID000000141731, a genome-scale metabolic model of Plasmodium berghei (strain Anka): 10 reactions and 6 genes.
The model assigns no subsystems; reactions are grouped by the KEGG pathway of their KEGG reaction, so a group may be only a fragment of its pathway. Arrows are two-way because the pipeline did not curate directions.

- CoA + acetoacetyl-CoA(4-) ⇌ 2 acetyl-CoA(4-) in the intracellular. Acetyl-CoA:acetyl-CoA C-acetyltransferase (EC 2.3.1.16, 2.3.1.9), encoded by PB001025_03_0. KEGG R00238.
- 2 H2O + Protein N6,N6,N6-trimethyl-L-lysine ⇌ N(6),N(6),N(6)-trimethyl-L-lysine + 2 protein polypeptide chain in the intracellular. R04313 (EC 3.4.-.-), encoded by PB000789_02_0. KEGG R04313.
- S-adenosyl-L-homocysteine + Protein N6,N6,N6-trimethyl-L-lysine ⇌ S-adenosyl-L-methionine + protein N6,N6-dimethyl-L-lysine in the intracellular. S-adenosyl-L-methionine:cytochrome-c-L-lysine N6-methyltransferase (EC 2.1.1.43, 2.1.1.59, 2.1.1.60), encoded by PB000119_02_0. KEGG R04867.
- S-adenosyl-L-homocysteine + protein N6,N6-dimethyl-L-lysine ⇌ S-adenosyl-L-methionine + Protein N6-methyl-L-lysine in the intracellular. S-adenosyl-L-methionine:cytochrome-c-L-lysine N6-methyltransferase (EC 2.1.1.43, 2.1.1.59, 2.1.1.60), encoded by PB000119_02_0. KEGG R04866.
- H(+) + S-adenosyl-L-homocysteine + Protein N6-methyl-L-lysine ⇌ S-adenosyl-L-methionine + Protein lysine in the intracellular. R03875 (EC 2.1.1.43, 2.1.1.59, 2.1.1.60), encoded by PB000119_02_0. KEGG R03875.
- 2 H(+) + 2-oxoadipate(2-) + Enzyme N6-(lipoyl)lysine ⇌ CO(2) + [Dihydrolipoyllysine-residue succinyltransferase] S-glutaryldihydrolipoyllysine in the intracellular. 2-Oxoadipate:lipoamde 2-oxidoreductase(decarboxylating and acceptor-succinylating) (EC 1.2.4.2), encoded by PB001367_02_0. KEGG R01940.
- dihydrolipoylprotein + glutaryl-CoA(5-) ⇌ CoA + [Dihydrolipoyllysine-residue succinyltransferase] S-glutaryldihydrolipoyllysine in the intracellular. Glutaryl-CoA:dihydrolipoamide S-succinyltransferase (EC 2.3.1.61), encoded by PB000860_02_0. KEGG R02571.
- H(+) + L-lysinium(1+) ⇌ CO(2) + cadaverine in the intracellular. L-lysine carboxy-lyase (cadaverine-forming) (EC 4.1.1.18), encoded by MetaCyc_PB300815_00_0_MONOMER. KEGG R00462.
- NH4(+) + crotonoyl-CoA(4-) ⇌ L-3-aminobutanoyl-CoA(3-) in the intracellular. L-3-Aminobutyryl-CoA ammonia-lyase (EC 4.3.1.14), no gene assigned. KEGG R03030.
- H(+) + NADH(2-) + NH4(+) + (5S)-5-amino-3-oxohexanoic acid zwitterion ⇌ (3S,5S)-3,5-diammoniohexanoate + H2O + NAD(+) in the intracellular. L-erythro-3,5-diaminohexanoate:NAD+ oxidoreductase (deaminating) (EC 1.4.1.11, 1.4.1.-), no gene assigned. KEGG R03349.

Subsystem: Lysine degradation